A KEGG organism pathway
Organism: Kluyveromyces lactis (Eukaryotes > Fungi > Ascomycetes > Saccharomycetes)
The steps and any description are KEGG's general ones. This genome's genes are matched to them by orthology.

## Interactions and regulation (reference wiring, genes placed by orthology)
  KLLA0_A04015g [DRS2] binds KLLA0_E02179g [TMEM30]/KLLA0_C18634g [TMEM30].
  KLLA0_A04015g [DRS2] changes state to Phosphatidylserine.
  KLLA0_D02376g [RAB5C]/KLLA0_C13728g [RAB5C] binds KLLA0_C12353g [VPS3] group (KLLA0_C12353g [VPS3], KLLA0_C18491g [VPS8], KLLA0_B13090g [VPS11], KLLA0_D11748g [VPS16], KLLA0_D17182g [VPS18], KLLA0_B03267g [VPS33A]).
  KLLA0_F01837g [DUSP2S] inhibits KLLA0_A02497g [ERK]/KLLA0_E10539g [ERK].
  KLLA0_E21649g [PQLC2]/KLLA0_C03762g [PQLC2] changes state to L-Arginine.
  KLLA0_B13090g [VPS11] group (KLLA0_B13090g [VPS11], KLLA0_D11748g [VPS16], KLLA0_D17182g [VPS18], KLLA0_B03267g [VPS33A], KLLA0_B02849g [VPS39], KLLA0_C11759g [VPS41]) binds KLLA0_D01265g [RAB7A].

## Genes
  KLLA0_F20504g: uncharacterized protein [K04718; EC 2.7.1.91]
  KLLA0_A02497g: uncharacterized protein [K04371; EC 2.7.11.24]
  KLLA0_E10539g: uncharacterized protein [K04371; EC 2.7.11.24]
  KLLA0_F20053g: uncharacterized protein [K04441; EC 2.7.11.24]
  KLLA0_F01837g: uncharacterized protein [K04459; EC 3.1.3.16, 3.1.3.48]
  KLLA0_A04015g: uncharacterized protein [K14802; EC 7.6.2.1]
  KLLA0_E02179g: uncharacterized protein [K26935]
  KLLA0_C18634g: uncharacterized protein [K26935]
  KLLA0_D02376g: uncharacterized protein [K07889]
  KLLA0_C13728g: uncharacterized protein [K07889]
  KLLA0_C12353g: uncharacterized protein [K20177]
  KLLA0_C18491g: uncharacterized protein [K20178]
  KLLA0_B13090g: uncharacterized protein [K20179]
  KLLA0_D11748g: uncharacterized protein [K20180]
  KLLA0_D17182g: uncharacterized protein [K20181]
  KLLA0_B03267g: uncharacterized protein [K20182]
  KLLA0_B02849g: uncharacterized protein [K20183]
  KLLA0_C11759g: uncharacterized protein [K20184]
  KLLA0_D01265g: uncharacterized protein [K07897; EC 3.6.5.2]
  KLLA0_E21649g: uncharacterized protein [K23678]
  KLLA0_C03762g: uncharacterized protein [K23678]
  KLLA0_F00704g: uncharacterized protein [K01476; EC 3.5.3.1]
  KLLA0_B02673g: uncharacterized protein [K01581; EC 4.1.1.17]
  KLLA0_E22573g: uncharacterized protein [K00411; EC 7.1.1.8]

Name of this pathway: Efferocytosis - Kluyveromyces lactis
KEGG pathway kla04148
Class: Cellular Processes > Transport and catabolism
